Organism: Chenopodium quinoa
Source: MapMan bin assignment (MapMan store resource 546)

Dolichol-phosphate biosynthesis (13):
aur62001653-ra, aur62010373-ra, aur62010466-ra, aur62011341-ra, aur62014926-ra, aur62016719-ra, aur62016846-ra, aur62029209-ra, aur62030432-ra, aur62030434-ra, aur62031702-ra, aur62032493-ra, aur62032593-ra

DPMS dolichol-phosphate-mannose synthase complex (5):
aur62019619-ra, aur62016546-ra, aur62007344-ra, aur62039603-ra, aur62018655-ra

Dolichol-phosphate-glucose synthase (3):
aur62012082-ra, aur62014580-ra, aur62039381-ra

Oligosaccharide precursor assembly (30):
aur62000567-ra, aur62000890-ra, aur62004393-ra, aur62005084-ra, aur62006921-ra, aur62008983-ra, aur62009833-ra, aur62012271-ra, aur62012587-ra, aur62013761-ra, aur62013785-ra, aur62015928-ra, aur62017618-ra, aur62018365-ra, aur62019570-ra, aur62019583-ra, aur62022599-ra, aur62022908-ra, aur62023205-ra, aur62023251-ra, aur62023320-ra, aur62023371-ra, aur62023393-ra, aur62024529-ra, aur62026121-ra,
aur62030297-ra, aur62037553-ra, aur62038145-ra, aur62040681-ra, aur62043187-ra

Oligosaccharyl transferase (OST) complex (18):
aur62003200-ra, aur62008017-ra, aur62010922-ra, aur62011357-ra, aur62012654-ra, aur62013766-ra, aur62016705-ra, aur62018243-ra, aur62021433-ra, aur62021999-ra, aur62023389-ra, aur62024108-ra, aur62033026-ra, aur62035156-ra, aur62036328-ra, aur62037764-ra, aur62040769-ra, aur62043414-ra

Complex maturation (20):
aur62040678-ra, aur62005598-ra, aur62005803-ra, aur62015007-ra, aur62013174-ra, aur62029116-ra, aur62025646-ra, aur62006878-ra, aur62004634-ra, aur62014574-ra, aur62016610-ra, aur62039387-ra, aur62022805-ra, aur62015931-ra, aur62001357-ra, aur62022702-ra, aur62024129-ra, aur62010173-ra, aur62011449-ra, aur62012168-ra

Paucimannosidic formation (7):
aur62000255-ra, aur62006602-ra, aur62009370-ra, aur62022524-ra, aur62022525-ra, aur62023051-ra, aur62035946-ra

MapMan bin: Protein modification > glycosylation > N-linked glycosylation
Identifier: 18.1.1
Parent bin: Protein modification > glycosylation
Child terms with annotated genes: Protein modification > glycosylation > N-linked glycosylation > dolichol-phosphate biosynthesis (13); Protein modification > glycosylation > N-linked glycosylation > DPMS dolichol-phosphate-mannose synthase complex (5); Protein modification > glycosylation > N-linked glycosylation > dolichol-phosphate-glucose synthase (ALG5) (3); Protein modification > glycosylation > N-linked glycosylation > dolichol-phosphate-linked oligosaccharide precursor assembly (30); Protein modification > glycosylation > N-linked glycosylation > oligosaccharyl transferase (OST) complex (18); Protein modification > glycosylation > N-linked glycosylation > complex N-glycan maturation (20); Protein modification > glycosylation > N-linked glycosylation > paucimannosidic N-glycan formation (7)
